EMBL GEMs Alcanivorax dieselolei B5: Tyrosine, Tryptophan, and Phenylalanine Metabolism
Organism: Alcanivorax dieselolei B5
20 reactions and 27 genes.
The model file names no subsystems; reactions are grouped by the subsystem or pathway that their identifiers have in BiGG, VMH, KEGG or MetaCyc, so a group may be only a fragment of its pathway.

reaction | equation | compartment | EC | gene rule | PMID
DDPA: 3-deoxy-D-arabino-heptulosonate 7-phosphate synthetase | D-Erythrose 4-phosphate + H2O + Phosphoenolpyruvate => 2-Dehydro-3-deoxy-D-arabino-heptonate 7-phosphate + Phosphate | cytosol | 2.5.1.54 | WP_014995047.1 or WP_014995408.1 | -
DHQS: 3-dehydroquinate synthase | 2-Dehydro-3-deoxy-D-arabino-heptonate 7-phosphate => 3-Dehydroquinate + Phosphate | cytosol | 4.2.3.4 | WP_014996280.1 | -
DHQTi: 3-dehydroquinate dehydratase, irreversible | 3-Dehydroquinate => 3-Dehydroshikimate + H2O | cytosol | 4.2.1.10 | WP_014993383.1 | -
SHK3Dr: Shikimate dehydrogenase | 3-Dehydroshikimate + H+ + Nicotinamide adenine dinucleotide phosphate - reduced <=> Nicotinamide adenine dinucleotide phosphate + Shikimate | cytosol | 1.1.1.282 | WP_014992492.1 | -
SHKK: Shikimate kinase | ATP + Shikimate => ADP + H+ + Shikimate 5-phosphate | cytosol | 2.7.1.71 | WP_014994504.1 or WP_014996281.1 | -
PSCVT: 3-phosphoshikimate 1-carboxyvinyltransferase | Phosphoenolpyruvate + Shikimate 5-phosphate <=> 5-O-(1-Carboxyvinyl)-3-phosphoshikimate + Phosphate | cytosol | 2.5.1.19 | WP_014995310.1 | -
CHORS: Chorismate synthase | 5-O-(1-Carboxyvinyl)-3-phosphoshikimate => Chorismate + Phosphate | cytosol | 4.2.3.5 | WP_014994981.1 | -
ANS: Anthranilate synthase | Chorismate + L-Glutamine => Anthranilate + L-Glutamate + H+ + Pyruvate | cytosol | 4.1.3.27 | WP_014994345.1 or (WP_014993362.1 and WP_014993363.1) | -
ANPRT: Anthranilate phosphoribosyltransferase | Anthranilate + 5-Phospho-alpha-D-ribose 1-diphosphate => Diphosphate + N-(5-Phospho-D-ribosyl)anthranilate | cytosol | 2.4.2.18 | WP_014993364.1 or WP_014994345.1 | -
PRAIi: Phosphoribosylanthranilate isomerase (irreversible) | N-(5-Phospho-D-ribosyl)anthranilate => 1-(2-Carboxyphenylamino)-1-deoxy-D-ribulose 5-phosphate | cytosol | 5.3.1.24 | WP_014994972.1 | -
IGPS: Indole-3-glycerol-phosphate synthase | 1-(2-Carboxyphenylamino)-1-deoxy-D-ribulose 5-phosphate + H+ => C'-(3-Indolyl)-glycerol 3-phosphate + CO2 + H2O | cytosol | 4.1.1.48 | WP_014993365.1 | -
TRPS1: Tryptophan synthase (indoleglycerol phosphate) | C'-(3-Indolyl)-glycerol 3-phosphate + L-Serine => Glyceraldehyde 3-phosphate + H2O + L-Tryptophan | cytosol | 4.2.1.20 | (WP_014994319.1 and WP_014994970.1) or (WP_014994970.1 and WP_014994971.1) | -
TRPS3: Tryptophan synthase (indoleglycerol phosphate) | C'-(3-Indolyl)-glycerol 3-phosphate => Glyceraldehyde 3-phosphate + Indole | cytosol | 4.2.1.20 | WP_014994970.1 | -
TRPS2: Tryptophan synthase (indole) | Indole + L-Serine => H2O + L-Tryptophan | cytosol | 4.2.1.20 | WP_014994319.1 or WP_014994971.1 | -
PHETA1: Phenylalanine transaminase | 2-Oxoglutarate + L-Phenylalanine <=> L-Glutamate + Phenylpyruvate | cytosol | 2.6.1.9 | WP_014992538.1 or WP_014992775.1 or WP_014994094.1 or WP_014994111.1 or WP_014995311.1 or WP_014995996.1 or WP_022997182.1 | -
TYRTA: Tyrosine transaminase | 2-Oxoglutarate + L-Tyrosine <=> 3-(4-Hydroxyphenyl)pyruvate + L-Glutamate | cytosol | 2.6.1.1, 2.6.1.5, 2.6.1.57 | WP_014992775.1 or WP_014994111.1 or WP_014995311.1 or WP_014995996.1 | -
IOR2b: Indolepyruvate ferredoxin oxidoreductase (phenylpyvurate) | Coenzyme A + Phenylpyruvate + Ferredoxin (oxidized form 4:2) <=> CO2 + H+ + Phenylacetyl-CoA + Ferredoxin (reduced form 4:2) | cytosol | - | - | -
CHORM: Chorismate mutase | Chorismate => Prephenate | cytosol | 5.4.99.5 | WP_014994845.1 or WP_014995312.1 | -
PPND: Prephenate dehydrogenase | Nicotinamide adenine dinucleotide + Prephenate => 3-(4-Hydroxyphenyl)pyruvate + CO2 + Nicotinamide adenine dinucleotide - reduced | cytosol | 1.3.1.12 | WP_014994845.1 or WP_014995310.1 | -
PPNDH: Prephenate dehydratase | H+ + Prephenate => CO2 + H2O + Phenylpyruvate | cytosol | 4.2.1.91 | WP_014995312.1 | -

Genes: WP_014993364.1, WP_014994345.1, WP_014993362.1, WP_014993363.1, WP_014994845.1, WP_014995312.1, WP_014994981.1, WP_014995047.1, WP_014995408.1, WP_014996280.1, WP_014993383.1, WP_014993365.1, WP_014992538.1, WP_014992775.1, WP_014994094.1, WP_014994111.1, WP_014995311.1, WP_014995996.1, WP_022997182.1, WP_014995310.1, WP_014994972.1, WP_014992492.1, WP_014994504.1, WP_014996281.1, WP_014994319.1, WP_014994970.1, WP_014994971.1